A KEGG organism pathway
Organism: Oceanihabitans sp. IOP_32 (Prokaryotes > Bacteria > Bacteroidota > Oceanihabitans)
Genes are placed on KEGG's reference pathway by orthology. The organism may not use every step.
Only part of this genome's gene assignments is listed here.

[Reaction sequence 1]
1. Propanoyl-CoA => (S)-Methylmalonyl-CoA. ATP + Propanoyl-CoA + HCO3- <=> ADP + Orthophosphate + (S)-Methylmalonyl-CoA (R01859, EC 6.4.1.3). Catalysed by propionyl-CoA carboxylase beta subunit: FEZ18_01040.
2. (S)-Methylmalonyl-CoA <=> (R)-Methylmalonyl-CoA. (R)-Methylmalonyl-CoA <=> (S)-Methylmalonyl-CoA (R02765, EC 5.1.99.1). Catalysed by methylmalonyl-CoA/ethylmalonyl-CoA epimerase: mce (FEZ18_06820).
3. (R)-Methylmalonyl-CoA <=> Succinyl-CoA (R00833, EC 5.4.99.2). Catalysed by methylmalonyl-CoA mutase: scpA (FEZ18_10870), FEZ18_10875.

[Further reactions]
(Z)-But-2-ene-1,2,3-tricarboxylate <=> (2S,3R)-3-Hydroxybutane-1,2,3-tricarboxylate. (2S,3R)-3-Hydroxybutane-1,2,3-tricarboxylate <=> (Z)-But-2-ene-1,2,3-tricarboxylate + H2O (R04425, EC 4.2.1.99). Catalysed by aconitate hydratase A / 2-methylisocitrate dehydratase: FEZ18_09630.
Propanoyl-CoA <=> Propionyladenylate. Propionyladenylate + CoA <=> AMP + Propanoyl-CoA (R00926, EC 6.2.1.1). Catalysed by acetyl-CoA synthetase: acs (FEZ18_02225).
Propionyladenylate <=> Propanoate. ATP + Propanoate <=> Diphosphate + Propionyladenylate (R01354, EC 6.2.1.1). Catalysed by acetyl-CoA synthetase: acs.
Propanoyl phosphate <=> Propanoyl-CoA. Propanoyl-CoA + Orthophosphate <=> Propanoyl phosphate + CoA (R00921, EC 2.3.1.8). Catalysed by phosphate acetyltransferase: FEZ18_03270.
2-Oxobutanoate <=> Propanoyl-CoA. 2-Oxobutanoate + CoA <=> Propanoyl-CoA + Formate (R06987, EC 2.3.1.54). Catalysed by formate C-acetyltransferase: pflB (FEZ18_02855).
Thiamin diphosphate + 2-Oxobutanoate => 2-(alpha-Hydroxypropyl)thiamine diphosphate. 2-Oxobutanoate + Thiamin diphosphate <=> 2-(alpha-Hydroxypropyl)thiamine diphosphate + CO2 (R10996, EC 1.2.4.4). Catalysed by 2-oxoisovalerate dehydrogenase E1 component: FEZ18_01225.
2-(alpha-Hydroxypropyl)thiamine diphosphate + Enzyme N6-(lipoyl)lysine <=> Enzyme N6-(S-propyldihydrolipoyl)lysine + Thiamin diphosphate (R10997, EC 1.2.4.4). Catalysed by 2-oxoisovalerate dehydrogenase E1 component: FEZ18_01225.
Enzyme N6-(dihydrolipoyl)lysine => Enzyme N6-(lipoyl)lysine. Enzyme N6-(dihydrolipoyl)lysine + NAD+ <=> Enzyme N6-(lipoyl)lysine + NADH + H+ (R07618, EC 1.8.1.4). Catalysed by dihydrolipoyl dehydrogenase: lpdA (FEZ18_11820), lpdA (FEZ18_12070).
Propanoate <=> Propanoyl phosphate. ATP + Propanoate <=> ADP + Propanoyl phosphate (R01353, EC 2.7.2.1). Catalysed by acetate kinase: FEZ18_03275, FEZ18_03280.
Acetyl-CoA => Malonyl-CoA. ATP + Acetyl-CoA + HCO3- <=> ADP + Orthophosphate + Malonyl-CoA (R00742, EC 6.4.1.2). Catalysed by acetyl-CoA carboxylase, biotin carboxylase subunit: accC (FEZ18_06915); acetyl-CoA carboxylase carboxyl transferase subunit alpha: FEZ18_00785; acetyl-CoA carboxylase carboxyl transferase subunit beta: FEZ18_11625; acetyl-CoA carboxylase biotin carboxyl carrier protein: accB (FEZ18_06910).
Succinate <=> Succinyl-CoA. ATP + Succinate + CoA <=> ADP + Orthophosphate + Succinyl-CoA (R00405, EC 6.2.1.5). Catalysed by succinyl-CoA synthetase alpha subunit: sucD (FEZ18_13890); succinyl-CoA synthetase beta subunit: sucC (FEZ18_14490).

The pathway described above: Propanoate metabolism - Oceanihabitans sp. IOP_32
KEGG pathway oci00640
Class: Metabolism > Carbohydrate metabolism
